Organism: Candidatus Nitrosocosmicus oleophilus. Proteins placed by automatic annotation (unreviewed entries).

Sub-pathway: GMP from XMP (L-Gln route)
Step 1 of 1: GMP synthase (glutamine-hydrolyzing) (EC 6.3.5.2). Genes: guaA_3 (NMY3_03342, A0A654M260)
  XMP + L-glutamine + ATP + H2O = GMP + L-glutamate + AMP + diphosphate + 2 H(+) [RHEA:11680]

Pathway: GMP biosynthesis (purine metabolism) in Candidatus Nitrosocosmicus oleophilus.
